Organism: Bradyrhizobium lablabi. Proteins placed by automatic annotation (unreviewed entries).

Sub-pathway: L-alanine and anthranilate from L-kynurenine
Step 1 of 1: kynureninase (EC 3.7.1.3). Genes: kynU (CQ14_00750, A0A0R3MS22), kynU (SAMN05444159_5970, A0A1M7AVN3)
  3-hydroxy-L-kynurenine + H2O = 3-hydroxyanthranilate + L-alanine + H(+) [RHEA:25143]
  L-kynurenine + H2O = anthranilate + L-alanine + H(+) [RHEA:16813]

Pathway: L-kynurenine degradation (amino-acid degradation) in Bradyrhizobium lablabi.
